# Cysteine and methionine metabolism - Arsenicicoccus sp. oral taxon 190
KEGG pathway ars00270
Organism: Arsenicicoccus sp. oral taxon 190 (Prokaryotes > Bacteria > Actinomycetota > Arsenicicoccus)
The steps and any description are KEGG's general ones. This genome's genes are matched to them by orthology.
Class: Metabolism > Amino acid metabolism

Cysteine and methionine are sulfur-containing amino acids. Cysteine is synthesized from serine through different pathways in different organism groups. In bacteria and plants, cysteine is converted from serine (via acetylserine) by transfer of hydrogen sulfide. In animals, methionine-derived homocysteine is used as sulfur source and its condensation product with serine (cystathionine) is converted to cysteine. Cysteine is metabolized to pyruvate in multiple routes. Methionine is an essential amino acid, which animals cannot synthesize. In bacteria and plants, methionine is synthesized from aspartate. S-Adenosylmethionine (SAM), synthesized from methionine and ATP, is a methyl group donor in many important transfer reactions including DNA methylation for regulation of gene expression. SAM may also be used to regenerate methionine in the methionine salvage pathway.

## Methionine biosynthesis, aspartate => homoserine => methionine (module M00017, complete in this genome)
1. L-Aspartate => 4-Phospho-L-aspartate. ATP + L-Aspartate <=> ADP + 4-Phospho-L-aspartate (R00480, EC 2.7.2.4). Catalysed by aspartate kinase: ADJ73_02660.
2. 4-Phospho-L-aspartate => L-Aspartate 4-semialdehyde. L-Aspartate 4-semialdehyde + Orthophosphate + NADP+ <=> 4-Phospho-L-aspartate + NADPH + H+ (R02291, EC 1.2.1.11). Catalysed by aspartate-semialdehyde dehydrogenase: ADJ73_02655.
3. L-Aspartate 4-semialdehyde <=> L-Homoserine. L-Homoserine + NAD+ <=> L-Aspartate 4-semialdehyde + NADH + H+ (R01773, EC 1.1.1.3). Catalysed by homoserine dehydrogenase: ADJ73_15865. Alternatively: L-Homoserine + NADP+ <=> L-Aspartate 4-semialdehyde + NADPH + H+ (R01775, EC 1.1.1.3). Catalysed by homoserine dehydrogenase: ADJ73_15865.
4. L-Homoserine <=> O-Succinyl-L-homoserine. Succinyl-CoA + L-Homoserine <=> CoA + O-Succinyl-L-homoserine (R01777, EC 2.3.1.46). Catalysed by homoserine O-acetyltransferase/O-succinyltransferase: ADJ73_05845; homoserine O-succinyltransferase/O-acetyltransferase: ADJ73_10455.
5. O-Succinyl-L-homoserine => L-Cystathionine. O-Succinyl-L-homoserine + L-Cysteine <=> L-Cystathionine + Succinate (R03260, EC 2.5.1.48). Catalysed by cystathionine gamma-synthase: ADJ73_06385, ADJ73_15135.
6. From the product of step 3: L-Homoserine => O-Phospho-L-homoserine. ATP + L-Homoserine <=> ADP + O-Phospho-L-homoserine (R01771, EC 2.7.1.39). Catalysed by homoserine kinase: ADJ73_15855.
7. O-Phospho-L-homoserine => L-Cystathionine. Reaction R13363. No gene is listed for this step.
8. L-Cystathionine => L-Homocysteine. L-Cystathionine + H2O <=> L-Homocysteine + Ammonia + Pyruvate (R01286, EC 4.4.1.13). Catalysed by cysteine-S-conjugate beta-lyase: ADJ73_16195.
9. L-Homocysteine => L-Methionine. 5-Methyltetrahydrofolate + L-Homocysteine <=> Tetrahydrofolate + L-Methionine (R00946, EC 2.1.1.13). Catalysed by 5-methyltetrahydrofolate--homocysteine methyltransferase: ADJ73_12720.

## Cysteine biosynthesis, serine => cysteine (module M00021, complete in this genome)
1. L-Serine <=> O-Acetyl-L-serine. L-Serine + Acetyl-CoA <=> O-Acetyl-L-serine + CoA (R00586, EC 2.3.1.30). Catalysed by serine O-acetyltransferase: ADJ73_03095, ADJ73_10850.
2. O-Acetyl-L-serine + Hydrogen sulfide => L-Cysteine. O-Acetyl-L-serine + Hydrogen sulfide <=> L-Cysteine + Acetate (R00897, EC 2.5.1.47). Catalysed by cysteine synthase: ADJ73_03100, ADJ73_01100.

## Methionine degradation (module M00035, partly present)
1. L-Methionine => S-Adenosyl-L-methionine. Orthophosphate + Diphosphate + S-Adenosyl-L-methionine <=> ATP + L-Methionine + H2O (R00177, EC 2.5.1.6). Catalysed by S-adenosylmethionine synthetase: ADJ73_11285.
2. S-Adenosyl-L-methionine => S-Adenosyl-L-homocysteine. Reaction R04858. No gene is listed for this step.
3. S-Adenosyl-L-homocysteine => L-Homocysteine. S-Adenosyl-L-homocysteine + H2O <=> Adenosine + L-Homocysteine (R00192, EC 3.13.2.1). Catalysed by adenosylhomocysteinase: ADJ73_09060.
4. L-Serine + L-Homocysteine => L-Cystathionine. Reaction R01290. No gene is listed for this step.

## Further reactions
* 5'-Methylthioadenosine => S-Methyl-5-thio-D-ribose 1-phosphate. 5'-Methylthioadenosine + Orthophosphate <=> Adenine + S-Methyl-5-thio-D-ribose 1-phosphate (R01402, EC 2.4.2.28). Catalysed by purine-nucleoside/S-methyl-5'-thioadenosine phosphorylase / adenosine deaminase: ADJ73_10690.
* L-Methionine => Methanethiol. L-Methionine + H2O <=> Methanethiol + Ammonia + 2-Oxobutanoate (R00654, EC 4.4.1.11). Catalysed by methionine-gamma-lyase: ADJ73_07205.
* Methanethiol => L-Methionine. O-Acetyl-L-homoserine + Methanethiol <=> L-Methionine + Acetate (R00651, EC 2.5.1.49). Catalysed by O-acetylhomoserine (thiol)-lyase: ADJ73_11785.
* L-Homoserine => O-Acetyl-L-homoserine. Acetyl-CoA + L-Homoserine <=> CoA + O-Acetyl-L-homoserine (R01776, EC 2.3.1.31). Catalysed by homoserine O-acetyltransferase/O-succinyltransferase: ADJ73_05845; homoserine O-succinyltransferase/O-acetyltransferase: ADJ73_10455.
* O-Acetyl-L-homoserine => L-Homocysteine. O-Acetyl-L-homoserine + Hydrogen sulfide <=> L-Homocysteine + Acetate (R01287, EC 2.5.1.49). Catalysed by O-acetylhomoserine (thiol)-lyase: ADJ73_11785.
* O-Acetyl-L-homoserine => L-Homocysteine. O-Acetyl-L-homoserine + Thiosulfate + Thioredoxin + H+ <=> L-Homocysteine + Sulfite + Thioredoxin disulfide + Acetate (R02026). Catalysed by cystathionine gamma-synthase: ADJ73_06385, ADJ73_15135; O-acetylhomoserine (thiol)-lyase: ADJ73_11785.
* O-Acetyl-L-homoserine => L-Cystathionine. O-Acetyl-L-homoserine + L-Cysteine <=> L-Cystathionine + Acetate (R03217, EC 2.5.1.48). Catalysed by cystathionine gamma-synthase: ADJ73_06385, ADJ73_15135.
* O-Succinyl-L-homoserine => 2-Oxobutanoate. O-Succinyl-L-homoserine + H2O <=> 2-Oxobutanoate + Succinate + Ammonia (R00999, EC 2.5.1.48). Catalysed by cystathionine gamma-synthase: ADJ73_06385, ADJ73_15135.
* 2-Oxobutanoate <=> (S)-2-Aminobutanoate. (S)-2-Aminobutanoate + 2-Oxoglutarate <=> 2-Oxobutanoate + L-Glutamate (R10991, EC 2.6.1.42). Catalysed by branched-chain amino acid aminotransferase: ADJ73_15285.
* O-Succinyl-L-homoserine => L-Homocysteine. O-Succinyl-L-homoserine + Hydrogen sulfide <=> L-Homocysteine + Succinate (R01288, EC 2.5.1.48). Catalysed by cystathionine gamma-synthase: ADJ73_06385, ADJ73_15135.
* L-Cysteine <=> Pyruvate. L-Cysteine + H2O <=> Hydrogen sulfide + Pyruvate + Ammonia (R00782, EC 4.4.1.13, 4.4.1.28). Catalysed by cysteine-S-conjugate beta-lyase: ADJ73_16195; L-cysteine desulfidase: ADJ73_01100.
* 3-Sulfino-L-alanine => 3-Sulfinylpyruvate. 3-Sulfino-L-alanine + 2-Oxoglutarate <=> 3-Sulfinylpyruvate + L-Glutamate (R02619, EC 2.6.1.1). Catalysed by aspartate aminotransferase: ADJ73_02320.
* Mercaptopyruvate => 3-Mercaptolactate. 3-Mercaptolactate + NAD+ <=> Mercaptopyruvate + NADH + H+ (R03104, EC 1.1.1.27). Catalysed by L-lactate dehydrogenase: ldh (ADJ73_01395).
* Mercaptopyruvate => Pyruvate. Mercaptopyruvate + Thioredoxin <=> Hydrogen sulfide + Pyruvate + Thioredoxin disulfide (R03105, EC 2.8.1.2). Catalysed by thiosulfate/3-mercaptopyruvate sulfurtransferase: ADJ73_14200.
* L-Cysteine <=> Mercaptopyruvate. L-Cysteine + 2-Oxoglutarate <=> Mercaptopyruvate + Glutamate (R00896, EC 2.6.1.1). Catalysed by aspartate aminotransferase: ADJ73_02320.
* L-Cysteate <=> 3-Sulfopyruvate. L-Cysteate + 2-Oxoglutarate <=> 3-Sulfopyruvate + L-Glutamate (R02433, EC 2.6.1.1). Catalysed by aspartate aminotransferase: ADJ73_02320.
* L-Cystine => Thiocysteine. L-Cystine + H2O <=> Pyruvate + Ammonia + Thiocysteine (R02408, EC 4.4.1.13). Catalysed by cysteine-S-conjugate beta-lyase: ADJ73_16195.
* L-Serine => Dehydroalanine. L-Serine <=> Dehydroalanine + H2O (R00590, EC 4.3.1.17). Catalysed by L-serine dehydratase: ADJ73_01650.
* O-Phospho-L-serine <=> 3-Phosphonooxypyruvate. O-Phospho-L-serine + 2-Oxoglutarate <=> 3-Phosphonooxypyruvate + L-Glutamate (R04173, EC 2.6.1.52). Catalysed by phosphoserine aminotransferase: ADJ73_00845.
* 3-Phosphonooxypyruvate <=> 3-Phospho-D-glycerate. 3-Phospho-D-glycerate + NAD+ <=> 3-Phosphonooxypyruvate + NADH + H+ (R01513, EC 1.1.1.95). Catalysed by D-3-phosphoglycerate dehydrogenase / 2-oxoglutarate reductase: ADJ73_10475.
* O-Phospho-L-serine => L-Cysteine. O-Phospho-L-serine + Hydrogen sulfide <=> L-Cysteine + Orthophosphate (R07274, EC 2.5.1.47). Catalysed by cysteine synthase: ADJ73_03100, ADJ73_01100.
* 1-Aminocyclopropane-1-carboxylate => 2-Oxobutanoate. 1-Aminocyclopropane-1-carboxylate + H2O <=> 2-Oxobutanoate + Ammonia (R00997, EC 3.5.99.7). Catalysed by 1-aminocyclopropane-1-carboxylate deaminase: ADJ73_02390.
* (2R)-3-Sulfolactate <=> 3-Sulfopyruvate. (2R)-3-Sulfolactate + NAD+ <=> 3-Sulfopyruvate + NADH + H+ (R07136, EC 1.1.1.37). Catalysed by malate dehydrogenase: ADJ73_16370.

## Compounds on the reference map, across all species
S-Adenosyl-L-methionine; S-Adenosyl-L-homocysteine; Pyruvate; L-Alanine; L-Aspartate; Glutathione; Sulfate; L-Serine; L-Methionine; Sulfite; L-Cysteine; 2-Oxobutanoate; L-Homocysteine; 5'-Methylthioadenosine; 3-Phospho-D-glycerate; L-Homoserine; Hydrogen sulfide; Methanethiol; L-Aspartate 4-semialdehyde; L-Cystine; L-Cysteate; 3-Sulfino-L-alanine; D-Cysteine; Mercaptopyruvate; O-Acetyl-L-serine; O-Phospho-L-serine; O-Acetyl-L-homoserine; O-Succinyl-L-homoserine; S-Adenosylmethioninamine; 4-Methylthio-2-oxobutanoic acid; 1-Aminocyclopropane-1-carboxylate; L-Homocystine; Thiocysteine; Dehydroalanine; L-Cystathionine; (S)-2-Aminobutanoate; L-Methionine S-oxide; 4-Phospho-L-aspartate; 5-Methylthio-D-ribose; N-Formylmethionine; 3-Phosphonooxypyruvate; S-Inosyl-L-homocysteine; S-Ribosyl-L-homocysteine; S-Methyl-5-thio-D-ribose 1-phosphate; S-Methyl-5-thio-D-ribulose 1-phosphate; Nicotianamine; Aminoacyl-L-methionine; S-Glutathionyl-L-cysteine; 3-Sulfinylpyruvate; 3-Sulfopyruvate; 3-Mercaptolactate; S-Sulfo-L-cysteine; Ethylene; 3-(Methylthio)propanoate; Sulfur dioxide; 1-Deoxy-D-xylulose 5-phosphate; HSO3-; (S)-3-Sulfolactate; (2R)-3-Sulfolactate; 1,2-Dihydroxy-5-(methylthio)pent-1-en-3-one; 2,3-Diketo-5-methylthiopentyl-1-phosphate; 2-Hydroxy-3-keto-5-methylthiopentenyl-1-phosphate; N-Acyl-L-homoserine lactone; 5'-S-Methyl-5'-thioinosine; gamma-L-Glutamyl-L-2-aminobutyrate; Ophthalmate; S-Methyl-1-thio-D-xylulose 5-phosphate

## Modules complete in this genome
* Cysteine biosynthesis, serine => cysteine (M00021)
* Methionine biosynthesis, aspartate => homoserine => methionine (M00017)

## Related pathways
* Glycolysis / Gluconeogenesis; Alanine, aspartate and glutamate metabolism; Glycine, serine and threonine metabolism; Valine, leucine and isoleucine biosynthesis; Taurine and hypotaurine metabolism; Glutathione metabolism; Pyruvate metabolism; Propanoate metabolism; Pantothenate and CoA biosynthesis; Terpenoid backbone biosynthesis; Sulfur metabolism
